Organism: Rattus norvegicus (translated from human by orthology)

Regulation collected from pathway and interaction resources:
1. A0A0G2JSI8 regulates transcription of [this gene product] [HTRIdb; PMID 20610535]
2. Foxp3 regulates transcription of [this gene product] [HTRIdb; PMID 20554955]

Target: Frmd4a
Identifier: A0A8I6AR03